Organism: Carnobacterium maltaromaticum LMA28. Proteins placed by automatic annotation (unreviewed entries).

Sub-pathway: S-adenosyl-L-methionine from L-methionine
Step 1 of 1: methionine adenosyltransferase (EC 2.5.1.6). Genes: metK (BN424_1057, K8E342)
  L-methionine + ATP + H2O = S-adenosyl-L-methionine + phosphate + diphosphate [RHEA:21080]

Pathway: S-adenosyl-L-methionine biosynthesis (amino-acid biosynthesis) in Carnobacterium maltaromaticum LMA28.
